LPERR07G17270 targets
Leersia perrieri, PlantRegMap

Method: promoter motif matches that lie in conserved elements or pass the FunTFBS conservation filter

Targets with a functional binding site (FunTFBS) (22):
LPERR01G08160, LPERR01G27800, LPERR02G01370, LPERR02G16780, LPERR02G21890, LPERR02G27470, LPERR02G28660, LPERR02G29790, LPERR03G04940, LPERR03G11980, LPERR03G23940, LPERR03G27760, LPERR05G01650, LPERR06G02350, LPERR06G08720, LPERR06G16700, LPERR06G23360, LPERR07G04920, LPERR08G03250, LPERR10G13020, LPERR11G13160, LPERR12G02590

Targets with a motif in a conserved element (81):
LPERR07G19820, LPERR01G34580, LPERR07G21810, LPERR03G34740, LPERR09G11630, LPERR06G06880, LPERR07G13170, LPERR02G19770, LPERR07G22390, LPERR01G27120, LPERR05G23000, LPERR03G32730, LPERR08G14040, LPERR03G14380, LPERR05G22480, LPERR07G13160, LPERR02G15040, LPERR09G13530, LPERR02G22470, LPERR01G10940, LPERR06G02260, LPERR02G02520, LPERR03G14820, LPERR03G09470, LPERR05G12110,
LPERR01G06210, LPERR03G14090, LPERR03G25710, LPERR12G04920, LPERR04G08270, LPERR11G20470, LPERR03G02070, LPERR07G02890, LPERR03G06570, LPERR02G31870, LPERR01G07360, LPERR05G07940, LPERR04G16040, LPERR07G15270, LPERR03G14760, LPERR11G15300, LPERR06G03690, LPERR06G03970, LPERR02G09080, LPERR01G34090, LPERR11G04610, LPERR03G06820, LPERR03G31660, LPERR07G07540, LPERR02G31140,
LPERR02G24960, LPERR03G13700, LPERR02G10120, LPERR06G16300, LPERR12G05090, LPERR11G02790, LPERR03G09040, LPERR12G03230, LPERR02G09690, LPERR06G08890, LPERR11G06250, LPERR01G24730, LPERR04G15980, LPERR09G01990, LPERR01G24740, LPERR07G17790, LPERR08G13270, LPERR10G10670, LPERR01G25670, LPERR12G04680, LPERR08G15620, LPERR03G01120, LPERR09G03740, LPERR06G01360, LPERR04G22400,
LPERR03G31770, LPERR02G16120, LPERR07G23460, LPERR03G27500, LPERR03G31250, LPERR01G36420
